PpGpp biosynthesis in Acinetobacter wuhouensis

Class: Purine metabolism. Proteins placed by automatic annotation (unreviewed entries).

Sub-pathway: ppGpp from GDP
Step 1 of 1: guanosine-3',5'-bis(diphosphate) 3'-diphosphatase (EC 3.1.7.2). Genes: EXU28_01975 (A0A4Q7ASJ9)
  guanosine 3',5'-bis(diphosphate) + H2O = GDP + diphosphate + H(+) [RHEA:14253]
